Chorismate biosynthesis in Pararhodobacter aggregans

Class: Metabolic intermediate biosynthesis. Proteins placed by automatic annotation (unreviewed entries).

Sub-pathway: chorismate from D-erythrose 4-phosphate and phosphoenolpyruvate
Step 2 of 7: 3-dehydroquinate synthase (EC 4.2.3.4). Genes: aroB (DDE23_13225, A0A2T7URD6)
  7-phospho-2-dehydro-3-deoxy-D-arabino-heptonate = 3-dehydroquinate + phosphate [RHEA:21968]
Step 3 of 7: 3-dehydroquinate dehydratase (EC 4.2.1.10). Genes: aroQ (DDE23_19055, A0A2T7UMJ0), aroQ (DDE23_02670, A0A2T7UXM3)
  3-dehydroquinate = 3-dehydroshikimate + H2O [RHEA:21096]
Step 4 of 7: shikimate dehydrogenase (NADP(+)) (EC 1.1.1.25). Genes: aroE (DDE23_20840, A0A2T7ULA6), aroE (DDE23_19030, A0A2T7UMS4)
  shikimate + NADP(+) = 3-dehydroshikimate + NADPH + H(+) [RHEA:17737]
Step 5 of 7: shikimate kinase (EC 2.7.1.71). Genes: aroK (DDE23_14345, A0A2T7UQM3), aroK (DDE23_13220, A0A2T7URI7)
  shikimate + ATP = 3-phosphoshikimate + ADP + H(+) [RHEA:13121]
Step 6 of 7: 3-phosphoshikimate 1-carboxyvinyltransferase (EC 2.5.1.19). Genes: aroA (DDE23_05400, A0A2T7UUP6)
  3-phosphoshikimate + phosphoenolpyruvate = 5-O-(1-carboxyvinyl)-3-phosphoshikimate + phosphate [RHEA:21256]
Step 7 of 7: chorismate synthase (EC 4.2.3.5). Genes: aroC (DDE23_24065, A0A2T7UJW6)
  5-O-(1-carboxyvinyl)-3-phosphoshikimate = chorismate + phosphate [RHEA:21020]
